Organism: Mycoplasma capricolum subsp. capricolum ATCC 27343. Proteins placed by automatic annotation (unreviewed entries).

Other members. Genes: MCAP_0528 (Q2SRW3)

Pathway: L-methionine biosynthesis via salvage pathway (amino-acid biosynthesis) in Mycoplasma capricolum subsp. capricolum ATCC 27343.
